A KEGG organism pathway
Organism: Thiobacillus denitrificans (Prokaryotes > Bacteria > Betaproteobacteria > Thiobacillus)
Projected from a reference pathway through KEGG orthologs, so not all of it need apply to this organism.

Reactions:
- [Dihydrolipoyllysine-residue succinyltransferase] S-glutaryldihydrolipoyllysine => Glutaryl-CoA. Glutaryl-CoA + Enzyme N6-(dihydrolipoyl)lysine <=> CoA + [Dihydrolipoyllysine-residue succinyltransferase] S-glutaryldihydrolipoyllysine (R02571, EC 2.3.1.61). Catalysed by 2-oxoglutarate dehydrogenase E2 component (dihydrolipoamide succinyltransferase): Tbd_1189.
- Enzyme N6-(dihydrolipoyl)lysine => Enzyme N6-(lipoyl)lysine. Enzyme N6-(dihydrolipoyl)lysine + NAD+ <=> Enzyme N6-(lipoyl)lysine + NADH + H+ (R07618, EC 1.8.1.4). Catalysed by dihydrolipoyl dehydrogenase: Tbd_0652.
- D-Lysine <=> 6-Amino-2-oxohexanoate. D-Lysine + 2-Oxo acid <=> 6-Amino-2-oxohexanoate + D-Amino acid (R02851, EC 2.6.1.21). Catalysed by D-alanine transaminase: Tbd_0267.

This pathway is Lysine degradation - Thiobacillus denitrificans.
KEGG pathway tbd00310
Class: Metabolism > Amino acid metabolism
